Organism: Pseudomonas kielensis. Proteins placed by automatic annotation (unreviewed entries).

Sub-pathway: L-alanine and anthranilate from L-kynurenine
Step 1 of 1: kynureninase (EC 3.7.1.3). Genes: kynU (H7995_14360, A0A7X1GF45)
  L-kynurenine + H2O = anthranilate + L-alanine + H(+) [RHEA:16813]
  3-hydroxy-L-kynurenine + H2O = 3-hydroxyanthranilate + L-alanine + H(+) [RHEA:25143]
Step 1 of 1: kynureninase (EC 3.7.1.3). Genes: kynU (H7995_11895, A0A7X1GF97)
  3-hydroxy-L-kynurenine + H2O = 3-hydroxyanthranilate + L-alanine + H(+) [RHEA:25143]
  L-kynurenine + H2O = anthranilate + L-alanine + H(+) [RHEA:16813]

Pathway: L-kynurenine degradation (amino-acid degradation) in Pseudomonas kielensis.
